A KEGG organism pathway
Organism: Cariama cristata (Red-legged seriema) (Eukaryotes > Animals > Birds > Cariamiformes)
Genes are placed on KEGG's reference pathway by orthology. The organism may not use every step.

Interactions and regulation (reference wiring, genes placed by orthology):
* Key: -> activation, -| inhibition, => induced expression, =| repressed expression, --- binding, -+- dissociation, ..> indirect effect, -/- lost interaction, ... state change.
* CD80/104165095 [CD86] -> CD28 (binding/association)
* TNFSF13B -> TNFRSF13B; TNFRSF17 (binding/association)
* MADCAM1 --- ITGA4
* CXCL12 --- CXCR4
* CD40LG -> 104157779 [TNFRSF5] (binding/association)
* IL15 --- IL15RA

Genes:
* CD80 (104160201): T-lymphocyte activation antigen CD80 [K05412]
* 104165095: T-lymphocyte activation antigen CD86-like [K05413]
* 104169148: LOW QUALITY PROTEIN: class II histocompatibility antigen, B-L beta chain-like [K06752]
* CD28 (104168410): T-cell-specific surface glycoprotein CD28 [K06470]
* 104157355: uncharacterized protein LOC104157355 [K05429]
* IL6 (104156476): LOW QUALITY PROTEIN: interleukin-6 [K05405]
* IL10 (104163255): interleukin-10 [K05443]
* TNFSF13B (104164088): tumor necrosis factor ligand superfamily member 13B [K05476]
* TNFRSF13B (104169389): tumor necrosis factor receptor superfamily member 13B [K05150]
* TNFRSF17 (104155380): tumor necrosis factor receptor superfamily member 17 [K05153]
* AICDA (104162401): single-stranded DNA cytosine deaminase [K10989; EC 3.5.4.38]
* 104157779: tumor necrosis factor receptor superfamily member 5-like [K03160]
* CD40LG (104163798): CD40 ligand [K03161]
* 104164434: ICOS ligand-like [K06710]
* CCR9 (104167492): C-C chemokine receptor type 9 [K04184]
* ITGA4 (104160776): integrin alpha-4 [K06483]
* CXCL12 (104165585): stromal cell-derived factor 1 [K10031]
* CXCR4 (104156851): C-X-C chemokine receptor type 4 [K04189]
* MADCAM1 (104159639): mucosal addressin cell adhesion molecule 1 [K06779]
* MAP3K14 (104159125): LOW QUALITY PROTEIN: mitogen-activated protein kinase kinase kinase 14 [K04466; EC 2.7.11.25]
* IL15 (104166918): interleukin-15 [K05433]
* IL15RA (104169518): interleukin-15 receptor subunit alpha [K05074]
* 104159753: LOW QUALITY PROTEIN: polymeric immunoglobulin receptor-like [K13073]

This pathway is Intestinal immune network for IgA production - Cariama cristata (Red-legged seriema).
KEGG pathway ccri04672
Class: Organismal Systems > Immune system

The intestine is the largest lymphoid tissue in the body. One striking feature of intestinal immunity is its ability to generate great amounts of noninflammatory immunoglobulin A (IgA) antibodies that serve as the first line of defense against microorganisms. The basic map of IgA production includes induction of mucosal B cells in the Peyer's patches, circulation through the bloodstream and homing to intestinal mucosa of IgA-commited plasma cells, and local antibody production for export across the intestinal membranes. Multiple cytokines, including TGF-{beta}, IL-10, IL-4, IL-5, and IL-6, are required to promote IgA class switching and terminal differentiation process of the B cells. Secreted IgA promotes immune exclusion by entrapping dietary antigens and microorganisms in the mucus and functions for neutralization of toxins and pathogenic microbes.
